Organism: Marchantia polymorpha
Source: MapMan bin assignment (MapMan store resource 538)

Component (1):
mapoly0025s0106

Component (1):
mapoly0024s0008

MapMan bin: RNA biosynthesis > RNA polymerase II-dependent transcription > transcription elongation > SPT6-IWS1 transcription elongation complex
Identifier: 15.3.5.4
Parent bin: RNA biosynthesis > RNA polymerase II-dependent transcription > transcription elongation
Child terms with annotated genes: RNA biosynthesis > RNA polymerase II-dependent transcription > transcription elongation > SPT6-IWS1 transcription elongation complex > component SPT6 (1); RNA biosynthesis > RNA polymerase II-dependent transcription > transcription elongation > SPT6-IWS1 transcription elongation complex > component IWS1 (1)
